3-deoxy-D-manno-octulosonate biosynthesis in Bacillus taeanensis

Class: Carbohydrate biosynthesis. Proteins placed by automatic annotation (unreviewed entries).

Sub-pathway: 3-deoxy-D-manno-octulosonate from D-ribulose 5-phosphate
Step 2 of 3: 3-deoxy-8-phosphooctulonate synthase (EC 2.5.1.55). Genes: kdsA (DS031_14315, A0A366XSP3)
  D-arabinose 5-phosphate + phosphoenolpyruvate + H2O = 3-deoxy-alpha-D-manno-2-octulosonate-8-phosphate + phosphate [RHEA:14053]
